A KEGG organism pathway
Organism: Natrinema pellirubrum (Prokaryotes > Archaea > Methanobacteriota > Natrinema)
Projected from a reference pathway through KEGG orthologs, so not all of it need apply to this organism.

[Reactions]
- L-Tryptophan => Indole. L-Tryptophan + H2O <=> Indole + Pyruvate + Ammonia (R00673, EC 4.1.99.1). Catalysed by tryptophanase: Natpe_0008.
- 3-Hydroxyanthranilate => Cinnavalininate. 2 3-Hydroxyanthranilate + 4 Oxygen <=> Cinnavalininate + 2 Superoxide + 2 Hydrogen peroxide + 2 H+ (R02670, EC 1.11.1.21). Catalysed by catalase-peroxidase: Natpe_2631.
- Indole-3-acetaldehyde => Indole-3-acetate. Indole-3-acetaldehyde + NAD+ + H2O <=> Indole-3-acetate + NADH + H+ (R02678, EC 1.2.1.3). Catalysed by aldehyde dehydrogenase (NAD+): Natpe_1565, Natpe_1760, Natpe_2488, Natpe_2879, Natpe_3585, Natpe_3590, Natpe_3620.
- (Indol-3-yl)acetamide => Indole-3-acetate. (Indol-3-yl)acetamide + H2O <=> Indole-3-acetate + Ammonia (R03096, EC 3.5.1.4). Catalysed by amidase: Natpe_2147, Natpe_3549.
- 2-Oxoadipate => Glutaryl-CoA. 2-Oxoadipate + CoA + NAD+ <=> Glutaryl-CoA + CO2 + NADH + H+ (R01933, EC 1.2.1.-). Catalysed by dihydrolipoyl dehydrogenase: Natpe_0223.
- Glutaryl-CoA => Crotonoyl-CoA. Glutaryl-CoA + Electron-transferring flavoprotein <=> Crotonoyl-CoA + Reduced electron-transferring flavoprotein + CO2 (R02488, EC 1.3.8.6). Catalysed by glutaryl-CoA dehydrogenase: Natpe_0522, Natpe_3519.
- Acetoacetyl-CoA => Acetyl-CoA. 2 Acetyl-CoA <=> CoA + Acetoacetyl-CoA (R00238, EC 2.3.1.9). Catalysed by acetyl-CoA C-acetyltransferase: Natpe_1901, Natpe_2216, Natpe_2523, Natpe_2845.
- 5-Hydroxyindoleacetaldehyde => 5-Hydroxyindoleacetate. 5-Hydroxyindoleacetaldehyde + NAD+ + H2O <=> 5-Hydroxyindoleacetate + H+ + NADH (R04903, EC 1.2.1.3). Catalysed by aldehyde dehydrogenase (NAD+): Natpe_1565, Natpe_1760, Natpe_2488, Natpe_2879, Natpe_3585, Natpe_3590, Natpe_3620.

Name of this pathway: Tryptophan metabolism - Natrinema pellirubrum
KEGG pathway npe00380
Class: Metabolism > Amino acid metabolism
